# Aminoacyl-tRNA biosynthesis - Enterococcus raffinosus
KEGG pathway eraf00970
Organism: Enterococcus raffinosus (Prokaryotes > Bacteria > Bacilli > Enterococcus)
Derived from the reference map by orthology, which does not show that the pathway is active here.
Class: Genetic Information Processing > Translation

Reactions:
- L-Tyrosine => L-Tyrosyl-tRNA(Tyr). ATP + L-Tyrosine + tRNA(Tyr) <=> AMP + Diphosphate + L-Tyrosyl-tRNA(Tyr) (R02918, EC 6.1.1.1). Catalysed by tyrosyl-tRNA synthetase: J9537_03885.
- L-Alanine => L-Alanyl-tRNA. ATP + L-Alanine + tRNA(Ala) <=> AMP + Diphosphate + L-Alanyl-tRNA (R03038, EC 6.1.1.7). Catalysed by alanyl-tRNA synthetase: alaS (J9537_07550).
- L-Arginine => L-Arginyl-tRNA(Arg). ATP + L-Arginine + tRNA(Arg) <=> AMP + Diphosphate + L-Arginyl-tRNA(Arg) (R03646, EC 6.1.1.19). Catalysed by arginyl-tRNA synthetase: J9537_09560.
- L-Asparagine => L-Asparaginyl-tRNA(Asn). ATP + L-Asparagine + tRNA(Asn) <=> AMP + Diphosphate + L-Asparaginyl-tRNA(Asn) (R03648, EC 6.1.1.22). Catalysed by asparaginyl-tRNA synthetase: asnS (J9537_11380).
- L-Asparaginyl-tRNA(Asn) => L-Aspartyl-tRNA(Asn). L-Asparaginyl-tRNA(Asn) + L-Glutamate + Orthophosphate + ADP <=> L-Aspartyl-tRNA(Asn) + L-Glutamine + ATP + H2O (R04212, EC 6.3.5.6). Catalysed by aspartyl-tRNA(Asn)/glutamyl-tRNA(Gln) amidotransferase subunit A: gatA (J9537_08420); aspartyl-tRNA(Asn)/glutamyl-tRNA(Gln) amidotransferase subunit B: gatB (J9537_08415); aspartyl-tRNA(Asn)/glutamyl-tRNA(Gln) amidotransferase subunit C: gatC (J9537_08425).
- L-Cysteine => L-Cysteinyl-tRNA(Cys). ATP + L-Cysteine + tRNA(Cys) <=> AMP + Diphosphate + L-Cysteinyl-tRNA(Cys) (R03650, EC 6.1.1.16). Catalysed by cysteinyl-tRNA synthetase: cysS (J9537_00705).
- L-Glutamate => L-Glutamyl-tRNA(Gln). ATP + L-Glutamate + tRNA(Gln) <=> AMP + Diphosphate + L-Glutamyl-tRNA(Gln) (R03651, EC 6.1.1.24). Catalysed by nondiscriminating glutamyl-tRNA synthetase: J9537_00695, J9537_13455.
- Glutaminyl-tRNA => L-Glutamyl-tRNA(Gln). Glutaminyl-tRNA + L-Glutamate + Orthophosphate + ADP <=> L-Glutamyl-tRNA(Gln) + L-Glutamine + ATP + H2O (R03905, EC 6.3.5.7). Catalysed by aspartyl-tRNA(Asn)/glutamyl-tRNA(Gln) amidotransferase subunit A: gatA; aspartyl-tRNA(Asn)/glutamyl-tRNA(Gln) amidotransferase subunit B: gatB; aspartyl-tRNA(Asn)/glutamyl-tRNA(Gln) amidotransferase subunit C: gatC.
- Glycine => Glycyl-tRNA(Gly). ATP + Glycine + tRNA(Gly) <=> AMP + Diphosphate + Glycyl-tRNA(Gly) (R03654, EC 6.1.1.14). Catalysed by glycyl-tRNA synthetase alpha chain: glyQ (J9537_04060); glycyl-tRNA synthetase beta chain: J9537_04065.
- L-Histidine => L-Histidyl-tRNA(His). ATP + L-Histidine + tRNA(His) <=> AMP + Diphosphate + L-Histidyl-tRNA(His) (R03655, EC 6.1.1.21). Catalysed by histidyl-tRNA synthetase: J9537_04980.
- L-Isoleucine => L-Isoleucyl-tRNA(Ile). ATP + L-Isoleucine + tRNA(Ile) <=> AMP + Diphosphate + L-Isoleucyl-tRNA(Ile) (R03656, EC 6.1.1.5). Catalysed by isoleucyl-tRNA synthetase: ileS (J9537_10245).
- L-Leucine => L-Leucyl-tRNA. ATP + L-Leucine + tRNA(Leu) <=> AMP + Diphosphate + L-Leucyl-tRNA (R03657, EC 6.1.1.4). Catalysed by leucyl-tRNA synthetase: J9537_12855.
- L-Lysine => L-Lysyl-tRNA. ATP + L-Lysine + tRNA(Lys) <=> AMP + Diphosphate + L-Lysyl-tRNA (R03658, EC 6.1.1.6). Catalysed by lysyl-tRNA synthetase, class II: lysS (J9537_13030).
- L-Methionine => L-Methionyl-tRNA. ATP + L-Methionine + tRNA(Met) <=> AMP + Diphosphate + L-Methionyl-tRNA (R03659, EC 6.1.1.10). Catalysed by methionyl-tRNA synthetase: metG (J9537_12560).
- L-Methionyl-tRNA + 10-Formyltetrahydrofolate <=> Tetrahydrofolate + N-Formylmethionyl-tRNA (R03940, EC 2.1.2.9). Catalysed by methionyl-tRNA formyltransferase: fmt (J9537_13165).
- L-Phenylalanine => L-Phenylalanyl-tRNA(Phe). ATP + L-Phenylalanine + tRNA(Phe) <=> AMP + Diphosphate + L-Phenylalanyl-tRNA(Phe) (R03660, EC 6.1.1.20). Catalysed by phenylalanyl-tRNA synthetase alpha chain: pheS (J9537_07275); phenylalanyl-tRNA synthetase beta chain: J9537_07280.
- L-Proline => L-Prolyl-tRNA(Pro). ATP + L-Proline + tRNA(Pro) <=> AMP + Diphosphate + L-Prolyl-tRNA(Pro) (R03661, EC 6.1.1.15). Catalysed by prolyl-tRNA synthetase: J9537_04910.
- L-Serine => L-Seryl-tRNA(Ser). ATP + L-Serine + tRNA(Ser) <=> AMP + Diphosphate + L-Seryl-tRNA(Ser) (R03662, EC 6.1.1.11). Catalysed by seryl-tRNA synthetase: serS (J9537_14665).
- L-Threonine => L-Threonyl-tRNA(Thr). ATP + L-Threonine + tRNA(Thr) <=> AMP + Diphosphate + L-Threonyl-tRNA(Thr) (R03663, EC 6.1.1.3). Catalysed by threonyl-tRNA synthetase: thrS (J9537_09700), thrS (J9537_11605).
- L-Tryptophan => L-Tryptophanyl-tRNA(Trp). ATP + L-Tryptophan + tRNA(Trp) <=> AMP + Diphosphate + L-Tryptophanyl-tRNA(Trp) (R03664, EC 6.1.1.2). Catalysed by tryptophanyl-tRNA synthetase: trpS (J9537_07320).
- L-Valine => L-Valyl-tRNA(Val). ATP + L-Valine + tRNA(Val) <=> AMP + Diphosphate + L-Valyl-tRNA(Val) (R03665, EC 6.1.1.9). Catalysed by valyl-tRNA synthetase: J9537_03285.
- L-Aspartate => L-Aspartyl-tRNA(Asp). tRNA(Asp) + L-Aspartate + ATP <=> L-Aspartyl-tRNA(Asp) + Diphosphate + AMP (R05577, EC 6.1.1.12). Catalysed by aspartyl-tRNA synthetase: aspS (J9537_04985).
- L-Glutamate => L-Glutamyl-tRNA(Glu). tRNA(Glu) + L-Glutamate + ATP <=> L-Glutamyl-tRNA(Glu) + Diphosphate + AMP (R05578, EC 6.1.1.24). Catalysed by nondiscriminating glutamyl-tRNA synthetase: J9537_00695, J9537_13455.
- L-Serine => L-Seryl-tRNA(Sec). ATP + L-Serine + tRNA(Sec) <=> AMP + Diphosphate + L-Seryl-tRNA(Sec) (R08218, EC 6.1.1.11). Catalysed by seryl-tRNA synthetase: serS.
- L-Seryl-tRNA(Sec) => L-Selenocysteinyl-tRNA(Sec). L-Seryl-tRNA(Sec) + Selenophosphoric acid <=> L-Selenocysteinyl-tRNA(Sec) + Orthophosphate (R08219, EC 2.9.1.1). Catalysed by L-seryl-tRNA(Ser) seleniumtransferase: J9537_02315, J9537_09275, J9537_11930, J9537_18540.

Other genes on the map:
- J9537_03085: tRNA-Ala [K14218]
- J9537_08745: tRNA-Ala [K14218]
- J9537_12970: tRNA-Ala [K14218]
- J9537_14645: tRNA-Ala [K14218]
- J9537_14585: tRNA-Arg [K14219]
- J9537_06030: tRNA-Arg [K14219]
- J9537_12980: tRNA-Arg [K14219]
- J9537_10190: tRNA-Arg [K14219]
- J9537_11145: tRNA-Arg [K14219]
- J9537_03205: tRNA-Asn [K14220]
- J9537_08730: tRNA-Asn [K14220]
- J9537_04215: tRNA-Asp [K14221]
- J9537_08710: tRNA-Asp [K14221]
- J9537_12915: tRNA-Asp [K14221]
- J9537_12945: tRNA-Asp [K14221]
- J9537_08680: tRNA-Cys [K14222]
- J9537_08685: tRNA-Gln [K14223]
- J9537_03650: tRNA-Gln [K14223]
- J9537_07225: tRNA-Gln [K14223]
- J9537_08720: tRNA-Glu [K14224]
- J9537_12890: tRNA-Glu [K14224]
- J9537_12930: tRNA-Glu [K14224]
- J9537_04090: tRNA-Glu [K14224]
- J9537_12905: tRNA-Gly [K14225]
- J9537_05710: tRNA-Gly [K14225]
- J9537_12990: tRNA-Gly [K14225]
- J9537_14595: tRNA-Gly [K14225]
- J9537_12940: tRNA-Gly [K14225]
- J9537_08670: tRNA-His [K14226]
- J9537_08690: tRNA-His [K14226]
- J9537_12900: tRNA-Ile [K14227]
- J9537_12935: tRNA-Ile [K14227]
- J9537_13000: tRNA-Leu [K14228]
- J9537_12985: tRNA-Leu [K14228]
- J9537_14590: tRNA-Leu [K14228]
- J9537_14605: tRNA-Leu [K14228]
- J9537_08675: tRNA-Leu [K14228]
- J9537_01295: tRNA-Leu [K14228]
- J9537_10890: tRNA-Lys [K14229]
- J9537_13005: tRNA-Lys [K14229]
- J9537_14610: tRNA-Lys [K14229]
- J9537_01090: tRNA-Ile [K14230]
- J9537_12920: tRNA-Met [K14230]
- J9537_12950: tRNA-Met [K14230]
- J9537_12960: tRNA-Ile [K14230]
- J9537_12965: tRNA-Met [K14230]
- J9537_08705: tRNA-Phe [K14231]
- J9537_12910: tRNA-Phe [K14231]
- J9537_12975: tRNA-Pro [K14232]
- J9537_14580: tRNA-Pro [K14232]
- J9537_04210: tRNA-Ser [K14233]
- J9537_12925: tRNA-Ser [K14233]
- J9537_12955: tRNA-Ser [K14233]
- J9537_04205: tRNA-Ser [K14233]
- J9537_12895: tRNA-Ser [K14233]
- J9537_16560: tRNA-Ser [K14233]
- J9537_08725: tRNA-Ser [K14233]
- J9537_08850: tRNA-Ser [K14233]
- J9537_12995: tRNA-Thr [K14234]
- J9537_14600: tRNA-Thr [K14234]
- J9537_10675: tRNA-Thr [K14234]
- J9537_03195: tRNA-Thr [K14234]
- J9537_08695: tRNA-Trp [K14235]
- J9537_03645: tRNA-Tyr [K14236]
- J9537_08700: tRNA-Tyr [K14236]
- J9537_08715: tRNA-Val [K14237]
- J9537_13010: tRNA-Val [K14237]
- J9537_14615: tRNA-Val [K14237]
- J9537_18590: tRNA-Sec [K14238]
